GMP biosynthesis in Suhomyces tanzawaensis NRRL Y-17324

Class: Purine metabolism. Proteins placed by automatic annotation (unreviewed entries).

Sub-pathway: GMP from XMP (L-Gln route)
Step 1 of 1: GMP synthase (glutamine-hydrolyzing) (EC 6.3.5.2). Genes: CANTADRAFT_56376 (A0A1E4SD41)
  XMP + L-glutamine + ATP + H2O = GMP + L-glutamate + AMP + diphosphate + 2 H(+) [RHEA:11680]
